Exchange and demand reactions in Aeromonas bestiarum
Subsystem of Aeromonas_bestiarum_S25_bc25__testmultiplegenomes_RAST_fbamodel_SEED_model (TheMEMOLab/SalmonMicrobialGenomeAtlas_SMGA), a genome-scale metabolic model of Aeromonas bestiarum. It holds 128 reactions.

Boundary reactions, extracellular_0, both ways: H+; Fumarate; Nitrite; Ornithine; Galactose; Succinate; L-methionine R-oxide; Pb; PPi; Salicin; L-Proline; Na+; Cd2+; Cbl; L-Lysine; Cadaverine; GLUM; D-Fructose; L-Glutamate; Ca2+; Cu2+; Glycerol-3-phosphate; L-Leucine; D-Mannitol; Cys-Gly; NH3; L-Arginine; Ni2+; Maltose; K+; Nicotinamide ribonucleotide; Glycerol; Phosphate; D-glucose-6-phosphate; L-Methionine; Citrate; Zn2+; Palmitate; L-Histidine; Deoxycytidine; Sucrose; Dulcose; 2-keto-3-deoxygluconate; Spermidine; L-Serine; PAN; Acetate; Ferrichrome; D-Methionine; L-Aspartate; N-Acetyl-D-glucosamine; L-Alanine; Gly-Cys; Ursin; Putrescine; XAN; Phenylpropanoate; L-Arabinose; Amylotriose; fe3; Sorbitol; Heme; D-Alanine; Mg; D-Mannose; Fe2+; BET; D-Mucic acid; L-Tryptophan; Formate; Sulfate; Myristic acid; D-Glucarate; Mn2+; Co2+; L-Methionine S-oxide; Hg2+; D-Malate; D-Glucose; Fe(III)dicitrate; Nitrate; TRHL; D-Ribose; HYXN; H2S2O3; Maltohexaose; L-Tyrosine; L-Isoleucine; O2; Vitamin B12; Choline; Uracil; L-Glutamine; L-Valine; ocdca; Methanol; L-Rhamnose; Thiamin; L-Phenylalanine; L-Malate; L-Fucose 1-phosphate; D-mannose-6-phosphate; Adenine; tungstate; L-Cystine; Chitobiose; Calomide; Ala-Ala; Cl-; Enterobactin; Fe-enterochlin; CO2; Methane; H2; H2O; L-Cysteine; S-Adenosyl-L-methionine; L-Asparagine; Folate; Pyridoxal; Riboflavin; BIOT; L-Threonine; Niacin; Glycine.

Boundary reactions, cytosol_0, both ways: 4-5-dihydroxy-2-3-pentanedione; S-Adenosyl-4-methylthio-2-oxobutanoate; Biomass.